Pathway: Flagellar assembly - Leptolinea sp. HRD-7
KEGG pathway lek02040
Organism: Leptolinea sp. HRD-7 (Prokaryotes > Bacteria > Chloroflexota > Leptolinea)
Derived from the reference map by orthology, which does not show that the pathway is active here.
Class: Cellular Processes > Cell motility

[Genes]
  fliE (hrd7_17950): flagellar hook-basal body complex protein FliE [K02408]
  hrd7_17970: flagellar motor switch protein FliG [K02410]
  hrd7_17990: EscN/YscN/HrcN family type III secretion system ATPase [K02412; EC 7.4.2.8]
  fliN (hrd7_17600): flagellar motor switch protein FliN [K02417]
  fliP (hrd7_17620): flagellar biosynthetic protein FliP [K02419]
  fliQ (hrd7_17630): flagellar export apparatus protein FliQ [K02420]
  flhA (hrd7_17680): flagellar biosynthesis protein FlhA [K02400]
  flhB (hrd7_17670): flagellar biosynthetic protein FlhB [K02401]
  hrd7_17940: flagellar basal-body rod protein FlgC [K02388]
  flgG (hrd7_17740): flagellar basal body rod protein FlgG [K02392]
  hrd7_17560: motility protein A [K02556]
  sigA_2 (hrd7_29140): RNA polymerase sigma factor SigA [K03086]
  sigA_1 (hrd7_11520): RNA polymerase sigma factor SigA [K03086]
